MapMan bin: Multi-process regulation > RAM (Regulation of Ace2 and Morphogenesis) signalling > NDR-activator component (MOB1/2)
Species: Zoysia japonica ssp. nagirizaki
Database: MapMan bin assignment (PLAZA 5.0)
Identifier: 27.12.2
Parent bin: Multi-process regulation > RAM (Regulation of Ace2 and Morphogenesis) signalling

Genes assigned to this bin (4):
Zjn_sc00071.1.g03030.1.sm.mkhc, Zjn_sc00063.1.g01270.1.sm.mkhc, Zjn_sc00033.1.g01200.1.sm.mkhc, Zjn_sc00010.1.g01530.1.sm.mkhc
